A KEGG organism pathway
Organism: Pseudoxanthomonas sp. SE1 (Prokaryotes > Bacteria > other Gammaproteobacteria > Pseudoxanthomonas)
The steps and any description are KEGG's general ones. This genome's genes are matched to them by orthology.
Only part of this genome's gene assignments is listed here.

## Reaction sequence 1
1) Acetyl-[acyl-carrier protein] + Malonyl-[acyl-carrier protein] => Acetoacetyl-[acp]. Acetyl-[acyl-carrier protein] + Malonyl-[acyl-carrier protein] <=> Acetoacetyl-[acp] + CO2 + Acyl-carrier protein (R04355, EC 2.3.1.179, 2.3.1.41). Catalysed by 3-oxoacyl-[acyl-carrier-protein] synthase I: OY559_10605, fabB (OY559_18040); 3-oxoacyl-[acyl-carrier-protein] synthase II: fabF (OY559_07310), OY559_10590.
2) Acetoacetyl-[acp] <=> (3R)-3-Hydroxybutanoyl-[acyl-carrier protein]. (3R)-3-Hydroxybutanoyl-[acyl-carrier protein] + NADP+ <=> Acetoacetyl-[acp] + NADPH + H+ (R04533, EC 1.1.1.100). Catalysed by 3-oxoacyl-[acyl-carrier protein] reductase: OY559_02965, fabG (OY559_07300), OY559_09150, fabG (OY559_10595).
3) (3R)-3-Hydroxybutanoyl-[acyl-carrier protein] <=> But-2-enoyl-[acyl-carrier protein]. (3R)-3-Hydroxybutanoyl-[acyl-carrier protein] <=> But-2-enoyl-[acyl-carrier protein] + H2O (R04428, EC 4.2.1.59). Catalysed by 3-hydroxyacyl-[acyl-carrier protein] dehydratase / trans-2-decenoyl-[acyl-carrier protein] isomerase: fabA (OY559_18035); 3-hydroxyacyl-[acyl-carrier-protein] dehydratase: fabZ (OY559_05570).
4) But-2-enoyl-[acyl-carrier protein] <=> Butyryl-[acp]. Butyryl-[acp] + NAD+ <=> But-2-enoyl-[acyl-carrier protein] + NADH + H+ (R04429, EC 1.3.1.9). Catalysed by enoyl-[acyl-carrier protein] reductase / trans-2-enoyl-CoA reductase (NAD+): OY559_00235.
5) Butyryl-[acp] + Malonyl-[acyl-carrier protein] => 3-Oxohexanoyl-[acp]. Butyryl-[acp] + Malonyl-[acyl-carrier protein] <=> 3-Oxohexanoyl-[acp] + CO2 + Acyl-carrier protein (R04952, EC 2.3.1.179, 2.3.1.41). Catalysed by 3-oxoacyl-[acyl-carrier-protein] synthase I: OY559_10605, fabB; 3-oxoacyl-[acyl-carrier-protein] synthase II: fabF, OY559_10590.
6) 3-Oxohexanoyl-[acp] <=> (3R)-3-Hydroxyhexanoyl-[acyl-carrier protein]. (3R)-3-Hydroxyhexanoyl-[acyl-carrier protein] + NADP+ <=> 3-Oxohexanoyl-[acp] + NADPH + H+ (R04953, EC 1.1.1.100). Catalysed by 3-oxoacyl-[acyl-carrier protein] reductase: OY559_02965, fabG, OY559_09150.
7) (3R)-3-Hydroxyhexanoyl-[acyl-carrier protein] <=> trans-Hex-2-enoyl-[acp]. (3R)-3-Hydroxyhexanoyl-[acyl-carrier protein] <=> trans-Hex-2-enoyl-[acp] + H2O (R04954, EC 4.2.1.59). Catalysed by 3-hydroxyacyl-[acyl-carrier protein] dehydratase / trans-2-decenoyl-[acyl-carrier protein] isomerase: fabA; 3-hydroxyacyl-[acyl-carrier-protein] dehydratase: fabZ.
8) trans-Hex-2-enoyl-[acp] <=> Hexanoyl-[acp]. Hexanoyl-[acp] + NAD+ <=> trans-Hex-2-enoyl-[acp] + NADH + H+ (R04955, EC 1.3.1.9). Catalysed by enoyl-[acyl-carrier protein] reductase / trans-2-enoyl-CoA reductase (NAD+): OY559_00235.
9) Hexanoyl-[acp] + Malonyl-[acyl-carrier protein] => 3-Oxooctanoyl-[acp]. Hexanoyl-[acp] + Malonyl-[acyl-carrier protein] <=> 3-Oxooctanoyl-[acp] + CO2 + Acyl-carrier protein (R04957, EC 2.3.1.179, 2.3.1.41). Catalysed by 3-oxoacyl-[acyl-carrier-protein] synthase I: OY559_10605, fabB; 3-oxoacyl-[acyl-carrier-protein] synthase II: fabF, OY559_10590.
10) 3-Oxooctanoyl-[acp] <=> (3R)-3-Hydroxyoctanoyl-[acyl-carrier protein]. (3R)-3-Hydroxyoctanoyl-[acyl-carrier protein] + NADP+ <=> 3-Oxooctanoyl-[acp] + NADPH + H+ (R04536, EC 1.1.1.100). Catalysed by 3-oxoacyl-[acyl-carrier protein] reductase: OY559_02965, fabG, OY559_09150.
11) (3R)-3-Hydroxyoctanoyl-[acyl-carrier protein] <=> trans-Oct-2-enoyl-[acp]. (3R)-3-Hydroxyoctanoyl-[acyl-carrier protein] <=> trans-Oct-2-enoyl-[acp] + H2O (R04537, EC 4.2.1.59). Catalysed by 3-hydroxyacyl-[acyl-carrier protein] dehydratase / trans-2-decenoyl-[acyl-carrier protein] isomerase: fabA; 3-hydroxyacyl-[acyl-carrier-protein] dehydratase: fabZ.
12) trans-Oct-2-enoyl-[acp] <=> Octanoyl-[acp]. Octanoyl-[acp] + NAD+ <=> trans-Oct-2-enoyl-[acp] + NADH + H+ (R04958, EC 1.3.1.9). Catalysed by enoyl-[acyl-carrier protein] reductase / trans-2-enoyl-CoA reductase (NAD+): OY559_00235.
13) Octanoyl-[acp] + Malonyl-[acyl-carrier protein] => 3-Oxodecanoyl-[acp]. Octanoyl-[acp] + Malonyl-[acyl-carrier protein] <=> 3-Oxodecanoyl-[acp] + CO2 + Acyl-carrier protein (R04960, EC 2.3.1.179, 2.3.1.41). Catalysed by 3-oxoacyl-[acyl-carrier-protein] synthase I: OY559_10605, fabB; 3-oxoacyl-[acyl-carrier-protein] synthase II: fabF, OY559_10590.
14) 3-Oxodecanoyl-[acp] <=> (3R)-3-Hydroxydecanoyl-[acyl-carrier protein]. (3R)-3-Hydroxydecanoyl-[acyl-carrier protein] + NADP+ <=> 3-Oxodecanoyl-[acp] + NADPH (R04534, EC 1.1.1.100). Catalysed by 3-oxoacyl-[acyl-carrier protein] reductase: OY559_02965, fabG, OY559_09150.
15) (3R)-3-Hydroxydecanoyl-[acyl-carrier protein] <=> trans-Dec-2-enoyl-[acp]. (3R)-3-Hydroxydecanoyl-[acyl-carrier protein] <=> trans-Dec-2-enoyl-[acp] + H2O (R04535, EC 4.2.1.59). Catalysed by 3-hydroxyacyl-[acyl-carrier protein] dehydratase / trans-2-decenoyl-[acyl-carrier protein] isomerase: fabA; 3-hydroxyacyl-[acyl-carrier-protein] dehydratase: fabZ.
16) trans-Dec-2-enoyl-[acp] <=> Decanoyl-[acp]. Decanoyl-[acp] + NAD+ <=> trans-Dec-2-enoyl-[acp] + NADH + H+ (R04961, EC 1.3.1.9). Catalysed by enoyl-[acyl-carrier protein] reductase / trans-2-enoyl-CoA reductase (NAD+): OY559_00235.
17) Decanoyl-[acp] + Malonyl-[acyl-carrier protein] => 3-Oxododecanoyl-[acp]. Decanoyl-[acp] + Malonyl-[acyl-carrier protein] <=> 3-Oxododecanoyl-[acp] + CO2 + Acyl-carrier protein (R04963, EC 2.3.1.179, 2.3.1.41). Catalysed by 3-oxoacyl-[acyl-carrier-protein] synthase I: OY559_10605, fabB; 3-oxoacyl-[acyl-carrier-protein] synthase II: fabF, OY559_10590.
18) 3-Oxododecanoyl-[acp] <=> (3R)-3-Hydroxydodecanoyl-[acyl-carrier protein]. (3R)-3-Hydroxydodecanoyl-[acyl-carrier protein] + NADP+ <=> 3-Oxododecanoyl-[acp] + NADPH + H+ (R04964, EC 1.1.1.100). Catalysed by 3-oxoacyl-[acyl-carrier protein] reductase: OY559_02965, fabG, OY559_09150.
19) (3R)-3-Hydroxydodecanoyl-[acyl-carrier protein] <=> trans-Dodec-2-enoyl-[acp]. (3R)-3-Hydroxydodecanoyl-[acyl-carrier protein] <=> trans-Dodec-2-enoyl-[acp] + H2O (R04965, EC 4.2.1.59). Catalysed by 3-hydroxyacyl-[acyl-carrier protein] dehydratase / trans-2-decenoyl-[acyl-carrier protein] isomerase: fabA; 3-hydroxyacyl-[acyl-carrier-protein] dehydratase: fabZ.
20) trans-Dodec-2-enoyl-[acp] <=> Dodecanoyl-[acyl-carrier protein]. Dodecanoyl-[acyl-carrier protein] + NAD+ <=> trans-Dodec-2-enoyl-[acp] + NADH + H+ (R04724, EC 1.3.1.9). Catalysed by enoyl-[acyl-carrier protein] reductase / trans-2-enoyl-CoA reductase (NAD+): OY559_00235.
21) Dodecanoyl-[acyl-carrier protein] + Malonyl-[acyl-carrier protein] => 3-Oxotetradecanoyl-[acp]. Dodecanoyl-[acyl-carrier protein] + Malonyl-[acyl-carrier protein] <=> 3-Oxotetradecanoyl-[acp] + CO2 + Acyl-carrier protein (R04726, EC 2.3.1.179, 2.3.1.41). Catalysed by 3-oxoacyl-[acyl-carrier-protein] synthase I: OY559_10605, fabB; 3-oxoacyl-[acyl-carrier-protein] synthase II: fabF, OY559_10590.
22) 3-Oxotetradecanoyl-[acp] <=> (3R)-3-Hydroxytetradecanoyl-[acyl-carrier protein]. (3R)-3-Hydroxytetradecanoyl-[acyl-carrier protein] + NADP+ <=> 3-Oxotetradecanoyl-[acp] + NADPH + H+ (R04566, EC 1.1.1.100). Catalysed by 3-oxoacyl-[acyl-carrier protein] reductase: OY559_02965, fabG, OY559_09150.
23) (3R)-3-Hydroxytetradecanoyl-[acyl-carrier protein] <=> trans-Tetradec-2-enoyl-[acp]. (3R)-3-Hydroxytetradecanoyl-[acyl-carrier protein] <=> trans-Tetradec-2-enoyl-[acp] + H2O (R04568, EC 4.2.1.59). Catalysed by 3-hydroxyacyl-[acyl-carrier protein] dehydratase / trans-2-decenoyl-[acyl-carrier protein] isomerase: fabA; 3-hydroxyacyl-[acyl-carrier-protein] dehydratase: fabZ.
24) trans-Tetradec-2-enoyl-[acp] <=> Tetradecanoyl-[acp]. Tetradecanoyl-[acp] + NAD+ <=> trans-Tetradec-2-enoyl-[acp] + NADH + H+ (R04966, EC 1.3.1.9). Catalysed by enoyl-[acyl-carrier protein] reductase / trans-2-enoyl-CoA reductase (NAD+): OY559_00235.
25) Tetradecanoyl-[acp] + Malonyl-[acyl-carrier protein] => 3-Oxohexadecanoyl-[acp]. Tetradecanoyl-[acp] + Malonyl-[acyl-carrier protein] <=> 3-Oxohexadecanoyl-[acp] + CO2 + Acyl-carrier protein (R04968, EC 2.3.1.179, 2.3.1.41). Catalysed by 3-oxoacyl-[acyl-carrier-protein] synthase I: OY559_10605, fabB; 3-oxoacyl-[acyl-carrier-protein] synthase II: fabF, OY559_10590.
26) 3-Oxohexadecanoyl-[acp] <=> (3R)-3-Hydroxypalmitoyl-[acyl-carrier protein]. (3R)-3-Hydroxypalmitoyl-[acyl-carrier protein] + NADP+ <=> 3-Oxohexadecanoyl-[acp] + NADPH + H+ (R04543, EC 1.1.1.100). Catalysed by 3-oxoacyl-[acyl-carrier protein] reductase: OY559_02965, fabG, OY559_09150.
27) (3R)-3-Hydroxypalmitoyl-[acyl-carrier protein] <=> trans-Hexadec-2-enoyl-[acp]. (3R)-3-Hydroxypalmitoyl-[acyl-carrier protein] <=> trans-Hexadec-2-enoyl-[acp] + H2O (R04544, EC 4.2.1.59). Catalysed by 3-hydroxyacyl-[acyl-carrier protein] dehydratase / trans-2-decenoyl-[acyl-carrier protein] isomerase: fabA; 3-hydroxyacyl-[acyl-carrier-protein] dehydratase: fabZ.
28) trans-Hexadec-2-enoyl-[acp] <=> Hexadecanoyl-[acp]. Hexadecanoyl-[acp] + NAD+ <=> trans-Hexadec-2-enoyl-[acp] + NADH + H+ (R04969, EC 1.3.1.9). Catalysed by enoyl-[acyl-carrier protein] reductase / trans-2-enoyl-CoA reductase (NAD+): OY559_00235.

## Reaction sequence 2 (genes listed for only part of it)
1) Acetyl-CoA <=> Malonyl-CoA. ATP + Acetyl-CoA + HCO3- <=> ADP + Orthophosphate + Malonyl-CoA (R00742, EC 6.4.1.2). Catalysed by acetyl-CoA carboxylase, biotin carboxylase subunit: accC (OY559_17300); acetyl-CoA carboxylase carboxyl transferase subunit alpha: OY559_05540; acetyl-CoA carboxylase carboxyl transferase subunit beta: accD (OY559_12710); acetyl-CoA carboxylase biotin carboxyl carrier protein: accB (OY559_17295).
2) Malonyl-CoA => Malonyl-[acyl-carrier protein]. Malonyl-CoA + Acyl-carrier protein <=> CoA + Malonyl-[acyl-carrier protein] (R01626, EC 2.3.1.39). Catalysed by [acyl-carrier-protein] S-malonyltransferase: fabD (OY559_07295).
3) From the substrate of step 1: Acetyl-CoA => Acetyl-[acyl-carrier protein]. Reaction R01624.
4) Acetyl-[acyl-carrier protein] + Malonyl-[acyl-carrier protein] => Acetoacetyl-[acp]. Reaction R04355 (OY559_10605, fabB, fabF, OY559_10590), as in step 1 of reaction sequence 1.
  Alternative to steps 3-4: Acetyl-CoA + Malonyl-[acyl-carrier protein] => Acetoacetyl-[acp]. Acetyl-CoA + Malonyl-[acyl-carrier protein] <=> Acetoacetyl-[acp] + CoA + CO2 (R10707, EC 2.3.1.180). Catalysed by 3-oxoacyl-[acyl-carrier-protein] synthase III: OY559_07290.

## Further reactions
  Hexadecanoic acid => Palmitoyl-CoA. ATP + Hexadecanoic acid + CoA <=> AMP + Palmitoyl-CoA + Diphosphate (R01280, EC 6.2.1.3). Catalysed by long-chain-fatty-acid---CoA ligase: OY559_09405.
  Acyl-[acyl-carrier protein] + Malonyl-[acyl-carrier protein] => 3-Oxoacyl-[acyl-carrier protein]. Acyl-[acyl-carrier protein] + Malonyl-[acyl-carrier protein] <=> 3-Oxoacyl-[acyl-carrier protein] + CO2 + Acyl-carrier protein (R02768, EC 2.3.1.179, 2.3.1.41). Catalysed by 3-oxoacyl-[acyl-carrier-protein] synthase I: OY559_10605, fabB; 3-oxoacyl-[acyl-carrier-protein] synthase II: fabF, OY559_10590.
  3-Oxoacyl-[acyl-carrier protein] <=> (3R)-3-Hydroxyacyl-[acyl-carrier protein]. (3R)-3-Hydroxyacyl-[acyl-carrier protein] + NADP+ <=> 3-Oxoacyl-[acyl-carrier protein] + NADPH + H+ (R02767, EC 1.1.1.100). Catalysed by 3-oxoacyl-[acyl-carrier protein] reductase: OY559_02965, fabG, OY559_09150.
  (3R)-3-Hydroxyacyl-[acyl-carrier protein] <=> trans-2,3-Dehydroacyl-[acyl-carrier protein]. (3R)-3-Hydroxyacyl-[acyl-carrier protein] <=> trans-2,3-Dehydroacyl-[acyl-carrier protein] + H2O (R10208, EC 4.2.1.59). Catalysed by 3-hydroxyacyl-[acyl-carrier protein] dehydratase / trans-2-decenoyl-[acyl-carrier protein] isomerase: fabA; 3-hydroxyacyl-[acyl-carrier-protein] dehydratase: fabZ.
  trans-2,3-Dehydroacyl-[acyl-carrier protein] <=> Acyl-[acyl-carrier protein]. Acyl-[acyl-carrier protein] + NAD+ <=> trans-2,3-Dehydroacyl-[acyl-carrier protein] + NADH + H+ (R01403, EC 1.3.1.9). Catalysed by enoyl-[acyl-carrier protein] reductase / trans-2-enoyl-CoA reductase (NAD+): OY559_00235.
  Hexadecanoyl-[acp] + Malonyl-[acyl-carrier protein] => 3-Oxostearoyl-[acp]. Hexadecanoyl-[acp] + Malonyl-[acyl-carrier protein] <=> 3-Oxostearoyl-[acp] + Acyl-carrier protein + CO2 (R07762, EC 2.3.1.179, 2.3.1.41). Catalysed by 3-oxoacyl-[acyl-carrier-protein] synthase I: OY559_10605, fabB; 3-oxoacyl-[acyl-carrier-protein] synthase II: fabF, OY559_10590.
  3-Oxostearoyl-[acp] <=> (3R)-3-Hydroxyoctadecanoyl-[acyl-carrier protein]. 3-Oxostearoyl-[acp] + NADPH + H+ <=> (3R)-3-Hydroxyoctadecanoyl-[acyl-carrier protein] + NADP+ (R07763, EC 1.1.1.100). Catalysed by 3-oxoacyl-[acyl-carrier protein] reductase: OY559_02965, fabG, OY559_09150.
  (3R)-3-Hydroxyoctadecanoyl-[acyl-carrier protein] <=> (2E)-Octadecenoyl-[acp]. (3R)-3-Hydroxyoctadecanoyl-[acyl-carrier protein] <=> (2E)-Octadecenoyl-[acp] + H2O (R07764, EC 2.3.1.-, 4.2.1.-). Catalysed by 3-hydroxyacyl-[acyl-carrier-protein] dehydratase: fabZ.
  trans-Dec-2-enoyl-[acp] <=> cis-Dec-3-enoyl-[acp] (R07639, EC 5.3.3.14). Catalysed by 3-hydroxyacyl-[acyl-carrier protein] dehydratase / trans-2-decenoyl-[acyl-carrier protein] isomerase: fabA.
  Long-chain fatty acid => Long-chain acyl-CoA. ATP + Long-chain fatty acid + CoA <=> AMP + Diphosphate + Long-chain acyl-CoA (R00390, EC 6.2.1.3). Catalysed by long-chain-fatty-acid---CoA ligase: OY559_09405.

Name of this pathway: Fatty acid biosynthesis - Pseudoxanthomonas sp. SE1
KEGG pathway psse00061
Class: Metabolism > Lipid metabolism

## Modules complete in this genome
  beta-Oxidation, acyl-CoA synthesis (M00086)
  Fatty acid biosynthesis, initiation (M00082)
  Fatty acid biosynthesis, elongation (M00083)
